Pathway: Novobiocin biosynthesis - Comamonas endophytica
KEGG pathway cenp00401
Organism: Comamonas endophytica (Prokaryotes > Bacteria > Betaproteobacteria > Comamonas)
The steps and any description are KEGG's general ones. This genome's genes are matched to them by orthology.
Class: Metabolism > Biosynthesis of other secondary metabolites

## Reactions
L-Tyrosine <=> 3-(4-Hydroxyphenyl)pyruvate. L-Tyrosine + 2-Oxoglutarate <=> 3-(4-Hydroxyphenyl)pyruvate + L-Glutamate (R00734, EC 2.6.1.57, 2.6.1.9). Catalysed by histidinol-phosphate aminotransferase: M9799_01980, M9799_05500; aromatic-amino-acid transaminase: M9799_16025.
Prephenate => 3-(4-Hydroxyphenyl)pyruvate. Prephenate + NAD+ <=> 3-(4-Hydroxyphenyl)pyruvate + CO2 + NADH + H+ (R01728, EC 1.3.1.12). Catalysed by prephenate dehydrogenase: M9799_14720.
